Thiamine metabolism - Iamia majanohamensis
KEGG pathway ima00730
Organism: Iamia majanohamensis (Prokaryotes > Bacteria > Actinomycetota > Iamia)
Derived from the reference map by orthology, which does not show that the pathway is active here.
Class: Metabolism > Metabolism of cofactors and vitamins

Reactions:
  Thiamin monophosphate => Thiamine. Thiamin monophosphate + H2O <=> Thiamine + Orthophosphate (R02135, EC 3.1.3.100). Catalysed by ribosome biogenesis GTPase / thiamine phosphate phosphatase: rsgA (PO878_20615).
  Thiamin diphosphate => Thiamin monophosphate. Thiamin diphosphate + H2O <=> Thiamin monophosphate + Orthophosphate (R00615, EC 3.6.1.-). Catalysed by ribosome biogenesis GTPase / thiamine phosphate phosphatase: rsgA.
  Thiamin diphosphate => Thiamin triphosphate. Thiamin diphosphate + ADP <=> Thiamin triphosphate + AMP (R11319, EC 2.7.4.3). Catalysed by adenylate kinase: PO878_19350.
  D-Glyceraldehyde 3-phosphate + Pyruvate => 1-Deoxy-D-xylulose 5-phosphate. Pyruvate + D-Glyceraldehyde 3-phosphate <=> 1-Deoxy-D-xylulose 5-phosphate + CO2 (R05636, EC 2.2.1.7). Catalysed by 1-deoxy-D-xylulose-5-phosphate synthase: dxs (PO878_15790).
  [Enzyme]-cysteine + L-Cysteine => [Enzyme]-S-sulfanylcysteine. [Enzyme]-cysteine + L-Cysteine <=> [Enzyme]-S-sulfanylcysteine + L-Alanine (R07460, EC 2.8.1.7). Catalysed by cysteine desulfurase: PO878_03050, PO878_17210, PO878_18065.
